Phosphatidylethanolamine biosynthesis in Candidatus Westeberhardia cardiocondylae

Class: Phospholipid metabolism. Proteins placed by automatic annotation (unreviewed entries).

Sub-pathway: phosphatidylethanolamine from CDP-diacylglycerol
Step 2 of 2: phosphatidylserine decarboxylase (EC 4.1.1.65). Genes: psd (WEOB_339, A0A0H5BX26)
  a 1,2-diacyl-sn-glycero-3-phospho-L-serine + H(+) = a 1,2-diacyl-sn-glycero-3-phosphoethanolamine + CO2 [RHEA:20828]
